Chorismate biosynthesis in Nocardia stercoris

Class: Metabolic intermediate biosynthesis. Proteins placed by automatic annotation (unreviewed entries).

Sub-pathway: chorismate from D-erythrose 4-phosphate and phosphoenolpyruvate
Step 1 of 7: 3-deoxy-7-phosphoheptulonate synthase (EC 2.5.1.54). Genes: EBN03_24885 (A0A3M2KVM6), EBN03_27105 (A0A3M2KX11), EBN03_11120 (A0A3M2L7X3)
  D-erythrose 4-phosphate + phosphoenolpyruvate + H2O = 7-phospho-2-dehydro-3-deoxy-D-arabino-heptonate + phosphate [RHEA:14717]
Step 2 of 7: 3-dehydroquinate synthase (EC 4.2.3.4). Genes: aroB (EBN03_21515, A0A3M2KYS2)
  7-phospho-2-dehydro-3-deoxy-D-arabino-heptonate = 3-dehydroquinate + phosphate [RHEA:21968]
Step 3 of 7: 3-dehydroquinate dehydratase (EC 4.2.1.10). Genes: aroQ (EBN03_05810, A0A3M2LBJ6)
  3-dehydroquinate = 3-dehydroshikimate + H2O [RHEA:21096]
Step 5 of 7: shikimate kinase (EC 2.7.1.71). Genes: aroK (EBN03_21520, A0A3M2L182)
  shikimate + ATP = 3-phosphoshikimate + ADP + H(+) [RHEA:13121]
Step 6 of 7: 3-phosphoshikimate 1-carboxyvinyltransferase (EC 2.5.1.19). Genes: aroA (EBN03_02150, A0A3M2LCL2)
  3-phosphoshikimate + phosphoenolpyruvate = 5-O-(1-carboxyvinyl)-3-phosphoshikimate + phosphate [RHEA:21256]
Step 7 of 7: chorismate synthase (EC 4.2.3.5). Genes: aroC (EBN03_21525, A0A3M2KYZ3)
  5-O-(1-carboxyvinyl)-3-phosphoshikimate = chorismate + phosphate [RHEA:21020]
